Fatty acid synthesis in Atopobium rimae ATCC 49626
Subsystem of AGORA2 Atopobium rimae ATCC 49626, a genome-scale metabolic model of Atopobium rimae ATCC 49626, version 2.01. It holds 77 reactions and 2 genes.

1. 3-oxoacyl-[acyl-carrier-protein] reductase (n-C10:0), EC 1.1.1.100
   3-Oxodecanoyl-[acyl-carrier protein] + H+ + NADPH ⇌ (R)-3-Hydroxydecanoyl-[acyl-carrier protein] + NADP+  (cytosol)
   Genes: g.2245.peg.1004

2. 10-methyl-3-oxo-undecanoyl-ACPNADP+ oxidoreductase, EC 1.1.1.100
   10-methyl-3-oxo-undecanoyl-ACP + H+ + NADPH ⇌ 10-methyl-3-hydroxy-undecanoyl-ACP + NADP+  (cytosol)
   Genes: g.2245.peg.1004

3. 3-oxoacyl-[acyl-carrier-protein] reductase (n-C12:0), EC 1.1.1.100
   3-Oxododecanoyl-[acyl-carrier protein] + H+ + NADPH ⇌ (R)-3-Hydroxydodecanoyl-[acyl-carrier protein] + NADP+  (cytosol)
   Genes: g.2245.peg.1004

4. 12-methyl-3-oxo-tridecanoyl-ACPNADP+ oxidoreductase, EC 1.1.1.100
   12-methyl-3-oxo-tridecanoyl-ACP + H+ + NADPH ⇌ 12-methyl-3-hydroxy-tridecanoyl-ACP + NADP+  (cytosol)
   Genes: g.2245.peg.1004

5. 3-oxoacyl-[acyl-carrier-protein] reductase (n-C14:0), EC 1.1.1.100
   3-Oxotetradecanoyl-[acyl-carrier protein] + H+ + NADPH ⇌ (R)-3-Hydroxytetradecanoyl-[acyl-carrier protein] + NADP+  (cytosol)
   Genes: g.2245.peg.1004

6. 14-methyl-3-oxo-pentadecanoyl-ACPNADP+ oxidoreductase, EC 1.1.1.100
   14-methyl-3-oxo-pentadecanoyl-ACP + H+ + NADPH ⇌ 14-methyl-3-hydroxy-pentadecanoyl-ACP + NADP+  (cytosol)
   Genes: g.2245.peg.1004

7. 3-oxoacyl-[acyl-carrier-protein] reductase (n-C16:0), EC 1.1.1.100
   3-Oxohexadecanoyl-[acyl-carrier protein] + H+ + NADPH ⇌ R-3-hydroxypalmitoyl-[acyl-carrier protein] + NADP+  (cytosol)
   Genes: g.2245.peg.1004

8. 3-oxoacyl-[acyl-carrier-protein] reductase (n-C18:0), EC 1.1.1.100
   3-Oxooctadecanoyl-[acyl-carrier protein] + H+ + NADPH ⇌ (R)-3-Hydroxyoctadecanoyl-[acyl-carrier protein] + NADP+  (cytosol)
   Genes: g.2245.peg.1004

9. 3-oxoacyl-[acyl-carrier-protein] reductase (n-C4:0), EC 1.1.1.100
   Acetoacetyl-ACP + H+ + NADPH ⇌ (3R)-3-Hydroxyacyl-[acyl-carrier protein] + NADP+  (cytosol)
   Genes: g.2245.peg.1004

10. 4-methyl-3-oxo-pentanoyl-ACPNADP+ oxidoreductase, EC 1.1.1.100
   4-methyl-3-oxo-pentanoyl-ACP + H+ + NADPH ⇌ 4-methyl-3-hydroxy-pentanoyl-ACP + NADP+  (cytosol)
   Genes: g.2245.peg.1004

11. 3-oxoacyl-[acyl-carrier-protein] reductase (n-C6:0), EC 1.1.1.100
   3-Oxohexanoyl-[acyl-carrier protein] + H+ + NADPH ⇌ (R)-3-Hydroxyhexanoyl-[acyl-carrier protein] + NADP+  (cytosol)
   Genes: g.2245.peg.1004

12. 6-methyl-3-oxo-heptanoyl-ACPNADP+ oxidoreductase, EC 1.1.1.100
   6-methyl-3-oxo-heptanoyl-ACP + H+ + NADPH ⇌ 6-methyl-3-hydroxy-heptanoyl-ACP + NADP+  (cytosol)
   Genes: g.2245.peg.1004

13. 3-oxoacyl-[acyl-carrier-protein] reductase (n-C8:0), EC 1.1.1.100
   3-Oxooctanoyl-[acyl-carrier protein] + H+ + NADPH ⇌ (R)-3-Hydroxyoctanoyl-[acyl-carrier protein] + NADP+  (cytosol)
   Genes: g.2245.peg.1004

14. 8-methyl-3-oxo-nonanoyl-ACPNADP+ oxidoreductase, EC 1.1.1.100
   8-methyl-3-oxo-nonanoyl-ACP + H+ + NADPH ⇌ 8-methyl-3-hydroxy-nonanoyl-ACP + NADP+  (cytosol)
   Genes: g.2245.peg.1004

15. 3-oxoacyl-[acyl-carrier-protein] synthase (n-C12:1), EC 2.3.1.41
   cis-dec-3-enoyl-[acyl-carrier protein] (n-C10:1) + H+ + Malonyl-[acyl-carrier protein] → 3-oxo-cis-dodec-5-enoyl-[acyl-carrier protein] + acyl carrier protein + CO2  (cytosol)

16. acyl-[acyl-carrier-protein] synthetase  (n-C18:0), EC 6.2.1.20
   acyl carrier protein + ATP + octadecanoate (n-C18:0) → AMP + Octadecanoyl-ACP (n-C18:0ACP) + Diphosphate  (cytosol)

17. 3-oxoacyl-[acyl-carrier-protein] synthase (n-C16:1), EC 2.3.1.41
   H+ + Malonyl-[acyl-carrier protein] + cis-tetradec-7-enoyl-[acyl-carrier protein] (n-C14:1) → 3-oxo-cis-palm-9-eoyl-[acyl-carrier protein] + acyl carrier protein + CO2  (cytosol)

18. 3-oxoacyl-[acyl-carrier-protein] synthase (n-C18:1), EC 2.3.1.41
   H+ + cis-hexadec-9-enoyl-[acyl-carrier protein] (n-C16:1) + Malonyl-[acyl-carrier protein] → 3-oxo-cis-vacc-11-enoyl-[acyl-carrier protein] + acyl carrier protein + CO2  (cytosol)

19. 3-methylbutanoyl-ACPmalonyl-[acyl-carrier-protein] C-acyltransferase (decarboxylating), EC 2.3.1.41
   3-methylbutanoyl-ACP,isovaleryl-ACP + H+ + Malonyl-[acyl-carrier protein] → 5-methyl-3-oxo-hexanoyl-ACP + acyl carrier protein + CO2  (cytosol)

20. 5-methyl-3-oxo-hexanoyl-ACPNADP+ oxidoreductase, EC 1.1.1.100
   5-methyl-3-oxo-hexanoyl-ACP + H+ + NADPH ⇌ 5-methyl-3-hydroxy-hexanoyl-ACP + NADP+  (cytosol)
   Genes: g.2245.peg.1004

21. 5-methyl-3-hydroxy-hexanoyl-ACP hydro-lyase, EC 4.2.1.59
   5-methyl-3-hydroxy-hexanoyl-ACP → 5-methyl-trans-hex-2-enoyl-ACP + H2O  (cytosol)

22. 5mthex2eACP[c][e]:nad[c]P+ oxidoreductase (A-specific), EC 1.3.1.10
   5-methyl-trans-hex-2-enoyl-ACP + H+ + NADPH → 5-methyl-hexanoyl-ACP + NADP+  (cytosol)

23. 5-methyl-hexanoyl-ACPmalonyl-[acyl-carrier-protein] C-acyltransferase (decarboxylating), EC 2.3.1.41
   5-methyl-hexanoyl-ACP + H+ + Malonyl-[acyl-carrier protein] → 7-methyl-3-oxo-octanoyl-ACP + acyl carrier protein + CO2  (cytosol)

24. 7-methyl-3-oxo-octanoyl-ACPNADP+ oxidoreductase, EC 1.1.1.100
   7-methyl-3-oxo-octanoyl-ACP + H+ + NADPH ⇌ 7-methyl-3-hydroxy-octanoyl-ACP + NADP+  (cytosol)
   Genes: g.2245.peg.1004

25. 7-methyl-3-hydroxy-octanoyl-ACP hydro-lyase, EC 4.2.1.59
   7-methyl-3-hydroxy-octanoyl-ACP → 7-methyl-trans-oct-2-enoyl-ACP + H2O  (cytosol)

26. 7mtoct2eACP[c][e]:nad[c]P+ oxidoreductase (A-specific), EC 1.3.1.10
   7-methyl-trans-oct-2-enoyl-ACP + H+ + NADPH → 7-methyl-octanoyl-ACP + NADP+  (cytosol)

27. 7-methyl-octanoyl-ACPmalonyl-[acyl-carrier-protein] C-acyltransferase (decarboxylating), EC 2.3.1.41
   7-methyl-octanoyl-ACP + H+ + Malonyl-[acyl-carrier protein] → 9-methyl-3-oxo-decanoyl-ACP + acyl carrier protein + CO2  (cytosol)

28. 9-methyl-3-oxo-decanoyl-ACPNADP+ oxidoreductase, EC 1.1.1.100
   9-methyl-3-oxo-decanoyl-ACP + H+ + NADPH ⇌ 9-methyl-3-hydroxy-decanoyl-ACP + NADP+  (cytosol)
   Genes: g.2245.peg.1004

29. 9-methyl-3-hydroxy-decanoyl-ACP hydro-lyase, EC 4.2.1.59
   9-methyl-3-hydroxy-decanoyl-ACP → 9-methyl-trans-dec-2-enoyl-ACP + H2O  (cytosol)

30. 9-methyl-trans-dec-2-enoyl-ACPNAD+ oxidoreductase (A-specific), EC 1.3.1.9
   9-methyl-trans-dec-2-enoyl-ACP + H+ + NADH → 9-methyl-decanoyl-ACP + NAD+  (cytosol)

31. 9-methyl-decanoyl-ACPmalonyl-[acyl-carrier-protein] C-acyltransferase (decarboxylating), EC 2.3.1.41
   9-methyl-decanoyl-ACP + H+ + Malonyl-[acyl-carrier protein] → 11-methyl-3-oxo-dodecanoyl-ACP + acyl carrier protein + CO2  (cytosol)

32. 11-methyl-3-oxo-dodecanoyl-ACPNADP+ oxidoreductase, EC 1.1.1.100
   11-methyl-3-oxo-dodecanoyl-ACP + H+ + NADPH ⇌ 11-methyl-3-hydroxy-dodecanoyl-ACP + NADP+  (cytosol)
   Genes: g.2245.peg.1004

33. 11-methyl-3-hydroxy-dodecanoyl-ACP hydro-lyase, EC 4.2.1.59
   11-methyl-3-hydroxy-dodecanoyl-ACP → 11-methyl-trans-dodec-2-enoyl-ACP + H2O  (cytosol)

34. 11-methyl-trans-dodec-2-enoyl-ACPNAD+ oxidoreductase (A-specific), EC 1.3.1.9
   11-methyl-trans-dodec-2-enoyl-ACP + H+ + NADH → 11-methyl-dodecanoyl-ACP + NAD+  (cytosol)

35. 11-methyl-dodecanoyl-ACPmalonyl-[acyl-carrier-protein] C-acyltransferase (decarboxylating), EC 2.3.1.41
   11-methyl-dodecanoyl-ACP + H+ + Malonyl-[acyl-carrier protein] → 13-methyl-3-oxo-tetra-decanoyl-ACP + acyl carrier protein + CO2  (cytosol)

36. 13-methyl-3-oxo-tetra-decanoyl-ACPNADP+ oxidoreductase, EC 1.1.1.100
   13-methyl-3-oxo-tetra-decanoyl-ACP + H+ + NADPH ⇌ 13-methyl-3-hydroxy-tetra-decanoyl-ACP + NADP+  (cytosol)
   Genes: g.2245.peg.1004

37. 13-methyl-3-hydroxy-tetra-decanoyl-ACP hydro-lyase, EC 4.2.1.59
   13-methyl-3-hydroxy-tetra-decanoyl-ACP → 13-methyl-trans-tetra-dec-2-enoyl-ACP + H2O  (cytosol)

38. 13-methyl-trans-tetra-dec-2-enoyl-ACPNAD+ oxidoreductase (A-specific), EC 1.3.1.9
   13-methyl-trans-tetra-dec-2-enoyl-ACP + H+ + NADH → 13-methyl-tetra-decanoyl-ACP + NAD+  (cytosol)

39. 13-methyl-tetra-decanoyl-ACPmalonyl-[acyl-carrier-protein] C-acyltransferase (decarboxylating), EC 2.3.1.41
   13-methyl-tetra-decanoyl-ACP + H+ + Malonyl-[acyl-carrier protein] → 15-methyl-3-oxo-hexa-decanoyl-ACP + acyl carrier protein + CO2  (cytosol)

40. 15-methyl-3-oxo-hexa-decanoyl-ACPNADP+ oxidoreductase, EC 1.1.1.100
   15-methyl-3-oxo-hexa-decanoyl-ACP + H+ + NADPH ⇌ 15-methyl-3-hydroxy-hexa-decanoyl-ACP + NADP+  (cytosol)
   Genes: g.2245.peg.1004

41. 15-methyl-3-hydroxy-hexa-decanoyl-ACP hydro-lyase, EC 4.2.1.59
   15-methyl-3-hydroxy-hexa-decanoyl-ACP → 15-methyl-trans-hexa-dec-2-enoyl-ACP + H2O  (cytosol)

42. 15mtpalm2eACP[c][e]:nad[c]P+ oxidoreductase (A-specific), EC 1.3.1.10
   15-methyl-trans-hexa-dec-2-enoyl-ACP + H+ + NADPH → 15-methyl-hexa-decanoyl-ACP + NADP+  (cytosol)

43. 4-methyl-3-oxo-hexanoyl-ACPmalonyl-[acyl-carrier-protein] C-acyltransferase (decarboxylating), EC 2.3.1.41
   2-methylbutanoyl-ACP,2-methylbutyryl-ACP + H+ + Malonyl-[acyl-carrier protein] → 4-methyl-3-oxo-hexanoyl-ACP + acyl carrier protein + CO2  (cytosol)

44. 4-methyl-3-oxo-hexanoyl-ACPNADP+ oxidoreductase, EC 1.1.1.100
   4-methyl-3-oxo-hexanoyl-ACP + H+ + NADPH ⇌ 4-methyl-3-hydroxy-hexanoyl-ACP + NADP+  (cytosol)
   Genes: g.2245.peg.1004

45. 4-methyl-3-hydroxy-hexanoyl-ACP hydro-lyase, EC 4.2.1.59
   4-methyl-3-hydroxy-hexanoyl-ACP → 4-methyl-trans-hex-2-enoyl-ACP + H2O  (cytosol)

46. 4mthex2eACP[c][e]:nad[c]P+ oxidoreductase (A-specific), EC 1.3.1.10
   4-methyl-trans-hex-2-enoyl-ACP + H+ + NADPH → 4-methyl-hexanoyl-ACP + NADP+  (cytosol)

47. 4-methyl-hexanoyl-ACPmalonyl-[acyl-carrier-protein] C-acyltransferase (decarboxylating), EC 2.3.1.41
   4-methyl-hexanoyl-ACP + H+ + Malonyl-[acyl-carrier protein] → 6-methyl-3-oxo-octanoyl-ACP + acyl carrier protein + CO2  (cytosol)

48. 6-methyl-3-oxo-octanoyl-ACPNADP+ oxidoreductase, EC 1.1.1.100
   6-methyl-3-oxo-octanoyl-ACP + H+ + NADPH ⇌ 6-methyl-3-hydroxy-octanoyl-ACP + NADP+  (cytosol)
   Genes: g.2245.peg.1004

49. 6-methyl-3-hydroxy-octanoyl-ACP hydro-lyase, EC 4.2.1.59
   6-methyl-3-hydroxy-octanoyl-ACP → 6-methyl-trans-oct-2-enoyl-ACP + H2O  (cytosol)

50. 6-methyl-trans-oct-2-enoyl-ACPNAD+ oxidoreductase (A-specific), EC 1.3.1.9
   6-methyl-trans-oct-2-enoyl-ACP + H+ + NADH → 6-methyl-octanoyl-ACP + NAD+  (cytosol)

51. 6-methyl-octanoyl-ACPmalonyl-[acyl-carrier-protein] C-acyltransferase (decarboxylating), EC 2.3.1.41
   6-methyl-octanoyl-ACP + H+ + Malonyl-[acyl-carrier protein] → 8-methyl-3-oxo-decanoyl-ACP + acyl carrier protein + CO2  (cytosol)

52. 8-methyl-3-oxo-decanoyl-ACPNADP+ oxidoreductase, EC 1.1.1.100
   8-methyl-3-oxo-decanoyl-ACP + H+ + NADPH ⇌ 8-methyl-3-hydroxy-decanoyl-ACP + NADP+  (cytosol)
   Genes: g.2245.peg.1004

53. 8-methyl-3-hydroxy-decanoyl-ACP hydro-lyase, EC 4.2.1.59
   8-methyl-3-hydroxy-decanoyl-ACP → 8-methyl-trans-dec-2-enoyl-ACP + H2O  (cytosol)

54. 8-methyl-trans-dec-2-enoyl-ACPNAD+ oxidoreductase (A-specific), EC 1.3.1.9
   8-methyl-trans-dec-2-enoyl-ACP + H+ + NADH → 8-methyl-decanoyl-ACP + NAD+  (cytosol)

55. 8-methyl-decanoyl-ACPmalonyl-[acyl-carrier-protein] C-acyltransferase (decarboxylating), EC 2.3.1.41
   8-methyl-decanoyl-ACP + H+ + Malonyl-[acyl-carrier protein] → 10-methyl-3-oxo-dodecanoyl-ACP + acyl carrier protein + CO2  (cytosol)

56. 10-methyl-3-oxo-dodecanoyl-ACPNADP+ oxidoreductase, EC 1.1.1.100
   10-methyl-3-oxo-dodecanoyl-ACP + H+ + NADPH ⇌ 10-methyl-3-hydroxy-dodecanoyl-ACP + NADP+  (cytosol)
   Genes: g.2245.peg.1004

57. 10-methyl-3-hydroxy-dodecanoyl-ACP hydro-lyase, EC 4.2.1.59
   10-methyl-3-hydroxy-dodecanoyl-ACP → 10-methyl-trans-dodec-2-enoyl-ACP + H2O  (cytosol)

58. 10mtddec2eACP[c][e]:nad[c]P+ oxidoreductase (A-specific), EC 1.3.1.10
   10-methyl-trans-dodec-2-enoyl-ACP + H+ + NADPH → 10-methyl-dodecanoyl-ACP + NADP+  (cytosol)

59. 10-methyl-dodecanoyl-ACPmalonyl-[acyl-carrier-protein] C-acyltransferase (decarboxylating), EC 2.3.1.41
   10-methyl-dodecanoyl-ACP + H+ + Malonyl-[acyl-carrier protein] → 12-methyl-3-oxo-tetra-decanoyl-ACP + acyl carrier protein + CO2  (cytosol)

60. 12-methyl-3-oxo-tetra-decanoyl-ACPNADP+ oxidoreductase, EC 1.1.1.100
   12-methyl-3-oxo-tetra-decanoyl-ACP + H+ + NADPH ⇌ 12-methyl-3-hydroxy-tetra-decanoyl-ACP + NADP+  (cytosol)
   Genes: g.2245.peg.1004

61. 12-methyl-3-hydroxy-tetra-decanoyl-ACP hydro-lyase, EC 4.2.1.59
   12-methyl-3-hydroxy-tetra-decanoyl-ACP → 12-methyl-trans-tetra-dec-2-enoyl-ACP + H2O  (cytosol)

62. 12-methyl-trans-tetra-dec-2-enoyl-ACPNAD+ oxidoreductase (A-specific), EC 1.3.1.9
   12-methyl-trans-tetra-dec-2-enoyl-ACP + H+ + NADH → 12-methyl-tetra-decanoyl-ACP + NAD+  (cytosol)

63. 12-methyl-tetra-decanoyl-ACPmalonyl-[acyl-carrier-protein] C-acyltransferase (decarboxylating), EC 2.3.1.41
   12-methyl-tetra-decanoyl-ACP + H+ + Malonyl-[acyl-carrier protein] → 14-methyl-3-oxo-hexa-decanoyl-ACP + acyl carrier protein + CO2  (cytosol)

64. 14-methyl-3-oxo-hexa-decanoyl-ACPNADP+ oxidoreductase, EC 1.1.1.100
   14-methyl-3-oxo-hexa-decanoyl-ACP + H+ + NADPH ⇌ 14-methyl-3-hydroxy-hexa-decanoyl-ACP + NADP+  (cytosol)
   Genes: g.2245.peg.1004

65. 14-methyl-3-hydroxy-hexa-decanoyl-ACP hydro-lyase, EC 4.2.1.59
   14-methyl-3-hydroxy-hexa-decanoyl-ACP → 14-methyl-trans-hexa-dec-2-enoyl-ACP + H2O  (cytosol)

66. 14mtpalm2eACP[c][e]:nad[c]P+ oxidoreductase (A-specific), EC 1.3.1.10
   14-methyl-trans-hexa-dec-2-enoyl-ACP + H+ + NADPH → 14-methyl-hexa-decanoyl-ACP + NADP+  (cytosol)

67. enoyl-[acyl-carrier-protein] reductase (NADH) (n-C12:1), EC 1.3.1.9
   H+ + NADH + trans-3-cis-5-dodecenoyl-[acyl-carrier protein] → cis-dodec-5-enoyl-[acyl-carrier protein] (n-C12:1) + NAD+  (cytosol)

68. 3-oxoacyl-[acyl-carrier-protein] synthase (n-C14:1), EC 2.3.1.41
   cis-dodec-5-enoyl-[acyl-carrier protein] (n-C12:1) + H+ + Malonyl-[acyl-carrier protein] → 3-oxo-cis-myristol-7-eoyl-[acyl-carrier protein] + acyl carrier protein + CO2  (cytosol)

69. 3-hydroxyacyl-CoA dehydrogenase (acetoacetyl-CoA), EC 1.1.1.35
   Acetoacetyl-CoA + H+ + NADH ⇌ (S)-3-hydroxybutanoyl-CoA(4-) + NAD+  (cytosol)
   Genes: (g.2245.peg.712 and unknown gene) or g.2245.peg.712

70. 3-hydroxyacyl-CoA dehydrogenase (3-oxohexanoyl-CoA), EC 1.1.1.35
   3-Oxohexanoyl-CoA + H+ + NADH ⇌ (S)-3-Hydroxyhexanoyl-CoA + NAD+  (cytosol)
   Genes: (g.2245.peg.712 and unknown gene) or g.2245.peg.712

71. 3-hydroxyacyl-CoA dehydrogenase (3-oxooctanoyl-CoA), EC 1.1.1.35
   3-Oxooctanoyl-CoA + H+ + NADH ⇌ (S)-3-Hydroxyoctanoyl-CoA + NAD+  (cytosol)
   Genes: (g.2245.peg.712 and unknown gene) or g.2245.peg.712

72. 3-hydroxyacyl-CoA dehydrogenase (3-oxodecanoyl-CoA), EC 1.1.1.35
   3-Oxodecanoyl-CoA + H+ + NADH ⇌ (S)-3-Hydroxydecanoyl-CoA + NAD+  (cytosol)
   Genes: (unknown gene and g.2245.peg.712) or g.2245.peg.712

73. 3-hydroxyacyl-CoA dehydrogenase (3-oxododecanoyl-CoA), EC 1.1.1.35
   3-Oxododecanoyl-CoA + H+ + NADH ⇌ (S)-3-Hydroxydodecanoyl-CoA + NAD+  (cytosol)
   Genes: (unknown gene and g.2245.peg.712) or g.2245.peg.712

74. 3-hydroxyacyl-CoA dehydrogenase (3-oxotetradecanoyl-CoA), EC 1.1.1.35
   3-Oxotetradecanoyl-CoA + H+ + NADH ⇌ (S)-3-Hydroxytetradecanoyl-CoA + NAD+  (cytosol)
   Genes: (g.2245.peg.712 and unknown gene) or g.2245.peg.712

75. 3-hydroxyacyl-CoA dehydrogenase (3-oxohexadecanoyl-CoA), EC 1.1.1.35
   3-oxopalmitoyl-CoA(4-) + H+ + NADH ⇌ (S)-3-Hydroxyhexadecanoyl-CoA + NAD+  (cytosol)
   Genes: (unknown gene and g.2245.peg.712) or g.2245.peg.712

76. 3-hydroxyacyl-CoA dehydrogenase (2-Methylacetoacetyl-CoA), EC 1.1.1.35
   (2S,3S)-3-hydroxy-2-methylbutanoyl-CoA(4-) + NAD+ ⇌ 2-methylacetoacetyl-CoA(4-) + H+ + NADH  (cytosol)
   Genes: (g.2245.peg.712 and unknown gene) or g.2245.peg.712

77. 3-hydroxyadipyl-CoA dehydrogenase (NADH), EC 1.1.1.35
   (3S)-3-Hydroxyadipyl-CoA + NAD+ → H+ + NADH + 3-Oxoadipyl-CoA  (cytosol)
   Genes: (unknown gene and g.2245.peg.712) or g.2245.peg.712